MapMan bin: Lipid metabolism > glycerolipid biosynthesis > phosphatidylethanolamine > mitochondrial phosphatidylserine decarboxylation pathway
Species: Malus domestica
Database: MapMan bin assignment (PLAZA 5.0)
Identifier: 5.2.4.3
Parent bin: Lipid metabolism > glycerolipid biosynthesis > phosphatidylethanolamine
Child terms with annotated genes: Lipid metabolism > glycerolipid biosynthesis > phosphatidylethanolamine > mitochondrial phosphatidylserine decarboxylation pathway > phosphatidylserine-transfer-dependent route (5); Lipid metabolism > glycerolipid biosynthesis > phosphatidylethanolamine > mitochondrial phosphatidylserine decarboxylation pathway > membrane juxtaposition-dependent route (6); Lipid metabolism > glycerolipid biosynthesis > phosphatidylethanolamine > mitochondrial phosphatidylserine decarboxylation pathway > phosphatidylserine decarboxylase (1)

Lipid metabolism > glycerolipid biosynthesis > phosphatidylethanolamine > mitochondrial phosphatidylserine decarboxylation pathway > phosphatidylserine-transfer-dependent route (5):
- MD03G1024000
- MD08G1066900
- MD08G1067500
- MD09G1070200
- MD11G1028900

Lipid metabolism > glycerolipid biosynthesis > phosphatidylethanolamine > mitochondrial phosphatidylserine decarboxylation pathway > membrane juxtaposition-dependent route (6):
MD01G1023900, MD03G1163400, MD08G1217900, MD15G1329400, MD15G1405800, MD17G1233400

Lipid metabolism > glycerolipid biosynthesis > phosphatidylethanolamine > mitochondrial phosphatidylserine decarboxylation pathway > phosphatidylserine decarboxylase (1):
MD06G1055900
